Exchange and demand reactions in unclassified Muribaculaceae (metagenomic species pangenome msp_1130)
Subsystem of Gut microbiome atlas model msp_1130, a genome-scale metabolic model of unclassified Muribaculaceae (metagenomic species pangenome msp_1130). It holds 121 reactions.

Boundary reactions, boundary, both ways: Cl-; Cu2+; Mg; Ca2+; H2O; Fe2+; fe3; L-Alanine; L-Arginine; L-Asparagine; L-Aspartate; L-Cysteine; L-Glutamate; L-Glutamine; L-Histidine; L-Isoleucine; L-Leucine; L-Lysine; L-Methionine; L-Phenylalanine; L-Threonine; L-Tryptophan; L-Tyrosine; L-Valine; Glycine; L-Proline; Mn2+; Co2+; Folate; H+; Zn2+; L-Serine.
Boundary reactions, boundary, closed by default: Sulfate; NH3; O2; H2S; Amylotriose; BIOT; Cytidine; Cytosine; D-Alanine; Deoxyguanosine; Deoxyinosine; Deoxyuridine; D-Serine; Glycerol; GSH; Guanine; Homocysteine; L-Inositol; Ornithine; PPi; XAN; 5'-Deoxyadenosine; BET; Calomide; Cbl; Cys-Gly; Glycolaldehyde; Maltohexaose; Methanol; N-Acetyl-D-glucosamine; PM; Putrescine; Spermidine; Taurine; Thiamin; TRHL; Oxidized glutathione; Adenine; Nicotinamide; D-Glutamate; N-Acetyl-D-mannosamine; Siroheme; Menaquinone 7; 2-Demethylmenaquinone 8; Menaquinone 8; Ubiquinone-8; ABEE; Neu5Ac; Nicotinamide ribonucleotide; Amylose; H2O2; Sulfite.
Boundary reactions, boundary, leaves the system: Biomass; D-Lactate; Formate; Propionate; CO2; Acetate; Succinate; Acetaldehyde; Choline; Acetoacetate; Formaldehyde; Fumarate; indol; Isovaleric acid.
Boundary reactions, boundary, enters the system: Phosphate; D-Glucose; Adenosine; AMP; Deoxyadenosine; Deoxycytidine; D-Ribose; Heme; HYXN; Inosine; LACT; Maltose; Niacin; Pyridoxal; Riboflavin; Sucrose; Uracil; Uridine; PAN; D-Fructose; L-Rhamnose; beta D-Galactose; Starch.